EMBL GEMs Idiomarina baltica OS145: Histidine metabolism
Organism: Idiomarina baltica OS145
14 reactions and 12 genes.
The model file names no subsystems; reactions are grouped by the subsystem or pathway that their identifiers have in BiGG, VMH, KEGG or MetaCyc, so a group may be only a fragment of its pathway.

reaction | equation | compartment | EC | gene rule | PMID
ALLTAHr: Allantoate amidinohydrolase  reversible | Allantoate + H2O ⇌ (-)-Ureidoglycolate + Urea | cytosol | 3.5.3.4 | - | -
PRPPS: Phosphoribosylpyrophosphate synthetase | ATP + Alpha-D-Ribose 5-phosphate ⇌ AMP + H+ + 5-Phospho-alpha-D-ribose 1-diphosphate | cytosol | 2.7.6.1 | WP_040487723.1 | -
ATPPRT: ATP phosphoribosyltransferase | ATP + 5-Phospho-alpha-D-ribose 1-diphosphate → Diphosphate + 1-(5-Phosphoribosyl)-ATP | cytosol | 2.4.2.17 | WP_006956515.1 | -
PRATPP: Phosphoribosyl-ATP pyrophosphatase | H2O + 1-(5-Phosphoribosyl)-ATP → H+ + Diphosphate + 1-(5-Phosphoribosyl)-AMP | cytosol | 3.6.1.31 | WP_006956508.1 | -
PRAMPC: Phosphoribosyl-AMP cyclohydrolase | H2O + 1-(5-Phosphoribosyl)-AMP → 1-(5-Phosphoribosyl)-5-[(5-phosphoribosylamino)methylideneamino]imidazole-4-carboxamide | cytosol | 3.5.4.19 | WP_006956508.1 | -
PRMICI: 1-(5-phosphoribosyl)-5-[(5-phosphoribosylamino)methylideneamino)imidazole-4-carboxamide isomerase | 1-(5-Phosphoribosyl)-5-[(5-phosphoribosylamino)methylideneamino]imidazole-4-carboxamide ⇌ 5-[(5-phospho-1-deoxyribulos-1-ylamino)methylideneamino]-1-(5-phosphoribosyl)imidazole-4-carboxamide | cytosol | 5.3.1.16 | WP_006956510.1 | -
IG3PS: Imidazole-glycerol-3-phosphate synthase | L-Glutamine + 5-[(5-phospho-1-deoxyribulos-1-ylamino)methylideneamino]-1-(5-phosphoribosyl)imidazole-4-carboxamide → 5-Amino-1-(5-Phospho-D-ribosyl)imidazole-4-carboxamide + D-erythro-1-(Imidazol-4-yl)glycerol 3-phosphate + L-Glutamate + H+ | cytosol | 4.1.3.- | WP_006956509.1 and WP_006956511.1 | -
IGPDH: Imidazoleglycerol-phosphate dehydratase | D-erythro-1-(Imidazol-4-yl)glycerol 3-phosphate → H2O + 3-(Imidazol-4-yl)-2-oxopropyl phosphate | cytosol | 4.2.1.19 | WP_006956512.1 | -
HSTPT: Histidinol-phosphate transaminase | L-Glutamate + 3-(Imidazol-4-yl)-2-oxopropyl phosphate → 2-Oxoglutarate + L-Histidinol phosphate | cytosol | 2.6.1.9 | WP_006956513.1 | -
HISTP: Histidinol-phosphatase | H2O + L-Histidinol phosphate → L-Histidinol + Phosphate | cytosol | 3.1.3.15 | WP_006956512.1 | -
HISTD: Histidinol dehydrogenase | H2O + L-Histidinol + 2 NAD+ → 3 H+ + L-Histidine + 2 NADH | cytosol | 1.1.1.23 | WP_006956514.1 | -
HISDr: Histidase r | L-Histidine → Ammonium + Urocanate | cytosol | 4.3.1.3 | WP_006954580.1 | -
URCN: Urocanase | H2O + Urocanate → 4-Imidazolone-5-propanoate | cytosol | 4.2.1.49 | WP_006954581.1 | -
IZPN: Imidazolonepropionase | H2O + 4-Imidazolone-5-propanoate → H+ + N-Formimidoyl-L-glutamate | cytosol | 3.5.2.7 | WP_006954583.1 | -